Aminobenzoate degradation - Pseudomonas agarici
KEGG pathway pagb00627
Organism: Pseudomonas agarici (Prokaryotes > Bacteria > other Gammaproteobacteria > Pseudomonas)
The steps and any description are KEGG's general ones. This genome's genes are matched to them by orthology.
Only part of this genome's gene assignments is listed here.
Class: Metabolism > Xenobiotics biodegradation and metabolism

Reactions:
* Anthranilate => Catechol. Anthranilate + Oxygen + NADH + H+ <=> Catechol + Ammonia + CO2 + NAD+ (R00823, EC 1.14.12.1). Catalysed by anthranilate 1,2-dioxygenase large subunit: AWM79_23785; anthranilate 1,2-dioxygenase small subunit: AWM79_23790.
* Anthranilate => Catechol. Anthranilate + Oxygen + NADPH + H+ <=> Catechol + Ammonia + CO2 + NADP+ (R00825, EC 1.14.12.1). Catalysed by anthranilate 1,2-dioxygenase large subunit: AWM79_23785; anthranilate 1,2-dioxygenase small subunit: AWM79_23790.
* 4-Hydroxybenzaldehyde => 4-Hydroxybenzoate. 4-Hydroxybenzaldehyde + NAD+ + H2O <=> 4-Hydroxybenzoate + NADH + H+ (R01293, EC 1.2.1.28). Catalysed by benzaldehyde dehydrogenase (NAD): AWM79_07580.
* Benzaldehyde => Benzoate. Benzaldehyde + NAD+ + H2O <=> Benzoate + NADH + H+ (R01419, EC 1.2.1.28). Catalysed by benzaldehyde dehydrogenase (NAD): AWM79_07580.
* Benzamide => Benzoate. Benzamide + H2O <=> Benzoate + Ammonia (R05590, EC 3.5.1.4). Catalysed by amidase: AWM79_04500.
